Arginine degradation

Organism: Galdieria sulphuraria
Source: Plant Reactome R-GSU-1119289; GO: obsolete L-arginine catabolic process to proline via ornithine (GO:0010121)

Inferred computationally, by protein orthology, from the curated rice pathway; names of forms and residue numbers follow that pathway's proteins.

Part of: Amino acid biosynthesis

Steps (the source gives no order):

Reaction 1: Conversion of ornithine to glutamate g-semialdehyde
Equation: L-Orn + 2OG -> L-Glu5S + L-Glu
Compartment: mitochondrial matrix
Catalyst: Gasu_27980, L-ornithine transaminase activity (EC 2.6.1.13)
Where:
  L-Orn = L-ornithinium(1+)
  2OG = 2-oxoglutarate(2-)
  L-Glu5S = L-glutamic 5-semialdehyde zwitterion
  L-Glu = L-glutamate(1-)

Reaction 2: Conversion of P5C to L-Pro
Equation: 1PYR-5COOH + NAD(P)H + H+ -> L-Pro + NAD(P)+
Compartment: cytosol
Catalyst: Gasu_12380, pyrroline-5-carboxylate reductase activity (EC 1.5.1.2)
Where:
  1PYR-5COOH = (S)-1-pyrroline-5-carboxylate
  L-Pro = L-proline zwitterion

Genes (2): Gasu_12380, Gasu_27980